Sec pathway in Companilactobacillus alimentarius DSM 20249

Genome GCF_002849895.1 (Bacilli); 8 of 9 orthologous groups present.

- SecA, Preprotein translocase subunit SecA (COG0653): LA20249_RS05090 (WP_057736849.1, 786 aa)
- SecB, Preprotein translocase subunit SecB (COG1952): LA20249_RS09565 (WP_057738970.1, 137 aa)
- SecE, Preprotein translocase subunit SecE (COG0690): LA20249_RS11025 (WP_057739098.1, 61 aa)
- SecG, Protein translocase subunit SecG (COG1314): LA20249_RS04850 (WP_025085070.1, 78 aa)
- SecY, Preprotein translocase subunit SecY (COG0201): LA20249_RS10620 (WP_057738765.1, 430 aa)
- Srp, Signal recognition particle GTPase Srp/Ffh (COG0541): LA20249_RS03970 (WP_057740146.1, 478 aa)
- FtsY, Signal recognition particle GTPase FtsY (COG0552): LA20249_RS03980 (WP_057740143.1, 488 aa)
- YidC, Membrane protein insertase Oxa1/YidC/SpoIIIJ (COG0706): LA20249_RS04275 (WP_057740037.1, 327 aa), LA20249_RS08300 (WP_057738875.1, 284 aa)
Not found in this genome: Oxa1 (COG1422)
